phytyl diphosphate biosynthesis in Bacteroides coprophilus (metagenomic species pangenome msp_0114)
Subsystem of Gut microbiome atlas model msp_0114, a genome-scale metabolic model of Bacteroides coprophilus (metagenomic species pangenome msp_0114). It holds 3 reactions.
The model file names no subsystems; reactions are grouped by the subsystem or pathway that their identifiers have in BiGG, VMH, KEGG or MetaCyc, so a group may be only a fragment of its pathway.

1. dihydrogeranylgeranyl-diphosphate:NADP+ oxidoreductase (rxn14142), EC 1.3.1.-
   NADPH + H+ + Geranylgeranyl diphosphate → NADP + Dihydrogeranylgeranyl diphosphate  (cytosol)

2. tetrahydrogeranylgeranyl-diphosphate:NADP+ oxidoreductase (rxn14094), EC 1.3.1.-
   NADPH + H+ + Dihydrogeranylgeranyl diphosphate ⇌ NADP + Tetrahydrogeranylgeranyl diphosphate  (cytosol)

3. phytyl-diphosphate:NADP+ oxidoreductase (rxn14261), EC 1.3.1.-
   NADPH + H+ + Tetrahydrogeranylgeranyl diphosphate ⇌ NADP + Phytyl diphosphate  (cytosol)